Organism: Haemophilus haemolyticus M19501
Category: Metabolite Pathway / Metabolic
Propagated by homology from SMP0002107

Description
ADP-L-glycero-β-D-manno-heptose is a precursor for the inner core lipopolysaccharide (LPS), which is the outer membrane of Gram-negative bacteria. LPS is consisted of lipid A, a core oligosaccharide, and an O-specific polysaccharide (O antigen). This biosynthesis pathway starts with catalyzation of D-sedoheptulose 7-phosphate that produced from pentose phosphate pathway to form D-glycero-D-manno-heptose 7-phosphate by lysophospholipid acyltransferase. D-glycero-D-manno-heptose 7-phosphate later undergoes catalyze to form D-glycero-β-D-manno-heptose 1,7-bisphosphate by fused heptose 7-phosphate kinase (also known as heptose 1-phosphate adenyltransferase) that powered by ATP. D-glycero-β-D-manno-heptose 1,7-bisphosphate will go through hydrolysis by D,D-heptose 1,7-bisphosphate phosphatase to form D-glycero-β-D-manno-heptose 1-phosphate and a phosphate. D-glycero-β-D-manno-heptose 1-phosphate will form ADP-D-Glycero-D-manno-heptose and diphosphate, and eventually ADP-D-Glycero-D-manno-heptose will be biotransformed to ADP-L-glycero-β-D-manno-heptose as the end product of this pathway by ADP-L-glycero-D-mannoheptose-6-epimerase.

Reactions among these elements
1. D-glycero-β-D-manno-heptose 1,7-bisphosphate + Water => D-glycero-β-D-manno-heptose 1-phosphate + Phosphate; catalyst: D,D-heptose 1,7-bisphosphate phosphatase

Proteins
1-acyl-sn-glycerol-3-phosphate acyltransferase; Ribokinase; D,D-heptose 1,7-bisphosphate phosphatase; UDP-glucose 4-epimerase

Genes in the diagram
plsC, rbsK, gmhB, galE

Compounds and other labels in the diagram
Adenosine diphosphate; Adenosine triphosphate; ADP-D-Glycero-D-manno-heptose; ADP-L-glycero-β-D-manno-heptose; D-glycero-D-manno-heptose 7-phosphate; D-glycero-β-D-manno-heptose 1,7-bisphosphate; D-glycero-β-D-manno-heptose 1-phosphate; D-Sedoheptulose 7-phosphate; diphosphate; Hydrogen Ion; Lipopolysaccharide; Phosphate; Water

Pathway: ADP-L-glycero-beta-D-manno-heptose Biosynthesis (SMP0489287)